Pathway: Chloroalkane and chloroalkene degradation - Helicobacter ailurogastricus
KEGG pathway hail00625
Organism: Helicobacter ailurogastricus (Prokaryotes > Bacteria > Campylobacterota > Helicobacter)
The steps and any description are KEGG's general ones. This genome's genes are matched to them by orthology.
Class: Metabolism > Xenobiotics biodegradation and metabolism

## Reactions
trans-3-Chloro-2-propene-1-ol => trans-3-Chloroallyl aldehyde. trans-3-Chloro-2-propene-1-ol + NAD+ <=> trans-3-Chloroallyl aldehyde + NADH + H+ (R05233, EC 1.1.1.1). Catalysed by alcohol dehydrogenase, propanol-preferring: ASB7_16340.
cis-3-Chloro-2-propene-1-ol => cis-3-Chloroallyl aldehyde. cis-3-Chloro-2-propene-1-ol + NAD+ <=> cis-3-Chloroallyl aldehyde + NADH + H+ (R05234, EC 1.1.1.1). Catalysed by alcohol dehydrogenase, propanol-preferring: ASB7_16340.
